Organism: Pseudomonas reidholzensis. Proteins placed by automatic annotation (unreviewed entries).

Member: phosphogluconate dehydratase (EC 4.2.1.12). Genes: edd (CCOS865_04595, A0A383RYW8)
  6-phospho-D-gluconate = 2-dehydro-3-deoxy-6-phospho-D-gluconate + H2O [RHEA:17277]

Pathway: Entner-Doudoroff pathway (carbohydrate metabolism) in Pseudomonas reidholzensis.
